Pyrimidine salvage in Faecalibacter bovis ZY171143

Genome GCF_017948305.1 (Bacteroidota); 8 of 11 orthologous groups present.

- Cdd, Cytidine deaminase (COG0295; EC 3.5.4.5): J9309_RS07515 (WP_230475283.1, 157 aa)
  (1) cytidine + H2O + H(+) = uridine + NH4(+). (2) 2'-deoxycytidine + H2O + H(+) = 2'-deoxyuridine + NH4(+)
- SsnA, Cytosine deaminase (COG0402; EC 3.5.4.1): J9309_RS11675 (WP_230476060.1, 325 aa)
  cytosine + H2O + H(+) = uracil + NH4(+)
- Upp, Uracil phosphoribosyltransferase (COG0035; EC 2.4.2.9): J9309_RS06280 (WP_230477697.1, 211 aa)
  UMP + diphosphate = 5-phospho-alpha-D-ribose 1-diphosphate + uracil
- Udk, Uridine kinase (COG0572; EC 2.7.1.48): J9309_RS13420 (WP_230477880.1, 207 aa)
  (1) uridine + ATP = UMP + ADP + H(+). (2) cytidine + ATP = CMP + ADP + H(+)
- NrdB, Ribonucleotide reductase beta subunit (COG0208; EC 1.17.4.1): J9309_RS00395 (WP_230476490.1, 319 aa)
  a 2'-deoxyribonucleoside 5'-diphosphate + [thioredoxin]-disulfide + H2O = a ribonucleoside 5'-diphosphate + [thioredoxin]-dithiol
- NrdA, Ribonucleotide reductase alpha subunit (COG0209; EC 1.17.4.1): J9309_RS00390 (WP_230476489.1, 566 aa)
  a 2'-deoxyribonucleoside 5'-diphosphate + [thioredoxin]-disulfide + H2O = a ribonucleoside 5'-diphosphate + [thioredoxin]-dithiol
- Tdk, Thymidine kinase (COG1435; EC 2.7.1.21): J9309_RS05020 (WP_230477443.1, 198 aa)
  thymidine + ATP = dTMP + ADP + H(+)
- Udp, Uridine phosphorylase (COG2820; EC 2.4.2.3): J9309_RS11955 (WP_230476114.1, 290 aa)
  uridine + phosphate = alpha-D-ribose 1-phosphate + uracil
Not found in this genome: PyrR (COG2065), DeoA (COG0213), URH1 (COG1957)
